Pathway: Glycine, serine and threonine metabolism - Catalinimonas niigatensis
KEGG pathway cnq00260
Organism: Catalinimonas niigatensis (Prokaryotes > Bacteria > Bacteroidota > Catalinimonas)
Derived from the reference map by orthology, which does not show that the pathway is active here.
Only part of this genome's gene assignments is listed here.
Class: Metabolism > Amino acid metabolism

Serine is derived from 3-phospho-D-glycerate, an intermediate of glycolysis, and glycine is derived from serine. Threonine is an essential amino acid, which animals cannot synthesize. In bacteria and plants, threonine is derived from aspartate.

Betaine biosynthesis, choline => betaine (module M00555, complete in this genome):
(1) Choline => Betaine aldehyde. Choline + Oxygen <=> Betaine aldehyde + Hydrogen peroxide (R01022, EC 1.1.3.17). Catalysed by choline oxidase: PZB72_06305.
(2) Betaine aldehyde => Betaine. Betaine aldehyde + NAD+ + H2O <=> Betaine + NADH + 2 H+ (R02565, EC 1.2.1.8). Catalysed by betaine-aldehyde dehydrogenase: betB (PZB72_06310). Alternatively: Betaine aldehyde + NADP+ + H2O <=> Betaine + NADPH + 2 H+ (R02566, EC 1.2.1.8). Catalysed by betaine-aldehyde dehydrogenase: betB. Alternatively: Betaine aldehyde + Oxygen + H2O <=> Betaine + Hydrogen peroxide (R08211, EC 1.1.3.17). Catalysed by choline oxidase: PZB72_06305.

Glycine cleavage system (module M00621, complete in this genome):
(1) Glycine + Lipoylprotein <=> [Protein]-S8-aminomethyldihydrolipoyllysine + CO2 (R03425, EC 1.4.4.2). Catalysed by glycine cleavage system P protein (glycine dehydrogenase): gcvP (PZB72_09315).
(2) [Protein]-S8-aminomethyldihydrolipoyllysine + Tetrahydrofolate <=> Dihydrolipoylprotein + 5,10-Methylenetetrahydrofolate + Ammonia (R04125, EC 2.1.2.10). Catalysed by glycine cleavage system T protein (aminomethyltransferase): gcvT (PZB72_14125).
(3) Dihydrolipoylprotein => Lipoylprotein. Dihydrolipoylprotein + NAD+ <=> Lipoylprotein + NADH + H+ (R03815, EC 1.8.1.4). Catalysed by dihydrolipoyl dehydrogenase: lpdA (PZB72_01545), lpdA (PZB72_15500), lpdA (PZB72_17310).
(4) From the substrate of step 2: Glycine + Tetrahydrofolate => Ammonia + 5,10-Methylenetetrahydrofolate. Glycine + Tetrahydrofolate + NAD+ <=> 5,10-Methylenetetrahydrofolate + Ammonia + CO2 + NADH + H+ (R01221, EC 1.4.1.27). Catalysed by glycine cleavage system P protein (glycine dehydrogenase): gcvP; dihydrolipoyl dehydrogenase: lpdA; glycine cleavage system T protein (aminomethyltransferase): gcvT; glycine cleavage system H protein: gcvH (PZB72_04360).

Threonine biosynthesis, aspartate => homoserine => threonine (module M00018, partly present):
(1) L-Aspartate => 4-Phospho-L-aspartate. ATP + L-Aspartate <=> ADP + 4-Phospho-L-aspartate (R00480, EC 2.7.2.4). Catalysed by bifunctional aspartokinase / homoserine dehydrogenase 1: thrA (PZB72_15470).
(2) 4-Phospho-L-aspartate => L-Aspartate 4-semialdehyde. Reaction R02291.
(3) L-Aspartate 4-semialdehyde <=> L-Homoserine. L-Homoserine + NAD+ <=> L-Aspartate 4-semialdehyde + NADH + H+ (R01773, EC 1.1.1.3). Catalysed by bifunctional aspartokinase / homoserine dehydrogenase 1: thrA. Alternatively: L-Homoserine + NADP+ <=> L-Aspartate 4-semialdehyde + NADPH + H+ (R01775, EC 1.1.1.3). Catalysed by bifunctional aspartokinase / homoserine dehydrogenase 1: thrA.
(4) L-Homoserine => O-Phospho-L-homoserine. ATP + L-Homoserine <=> ADP + O-Phospho-L-homoserine (R01771, EC 2.7.1.39). Catalysed by homoserine kinase: PZB72_16810.
(5) O-Phospho-L-homoserine => L-Threonine. O-Phospho-L-homoserine + H2O <=> L-Threonine + Orthophosphate (R01466, EC 4.2.3.1). Catalysed by threonine synthase: thrC (PZB72_16815).

Further reactions:
  Glycine <=> L-Serine. 5,10-Methylenetetrahydrofolate + Glycine + H2O <=> Tetrahydrofolate + L-Serine (R00945, EC 2.1.2.1). Catalysed by glycine hydroxymethyltransferase: glyA (PZB72_14165).
  L-Serine => Pyruvate. L-Serine <=> Pyruvate + Ammonia (R00220, EC 4.3.1.19). Catalysed by threonine dehydratase: ilvA (PZB72_01825).
  Aminoacetone => Methylglyoxal. Aminoacetone + H2O + Oxygen <=> Methylglyoxal + Ammonia + Hydrogen peroxide (R02529, EC 1.4.3.21). Catalysed by primary-amine oxidase: PZB72_12810.
  L-Threonine => 2-Oxobutanoate. L-Threonine <=> 2-Oxobutanoate + Ammonia (R00996, EC 4.3.1.19). Catalysed by threonine dehydratase: ilvA.
  L-Serine => Phosphatidylserine. CDP-diacylglycerol + L-Serine <=> CMP + Phosphatidylserine (R01800, EC 2.7.8.8). Catalysed by CDP-diacylglycerol---serine O-phosphatidyltransferase: pssA (PZB72_24700).
  L-Serine => L-Tryptophan. L-Serine + Indoleglycerol phosphate <=> L-Tryptophan + D-Glyceraldehyde 3-phosphate + H2O (R02722, EC 4.2.1.20). Catalysed by tryptophan synthase alpha chain: trpA (PZB72_11260).
  2-Phospho-D-glycerate <=> 3-Phospho-D-glycerate (R01518, EC 5.4.2.12). Catalysed by 2,3-bisphosphoglycerate-independent phosphoglycerate mutase: gpmI (PZB72_07920).

Modules complete in this genome:
  Betaine biosynthesis, choline => betaine (M00555)
  Glycine cleavage system (M00621)
